AGORA2 Kurthia massiliensis JC30: Folate metabolism
Organism: Kurthia massiliensis JC30
24 reactions and 19 genes.
Reactions are grouped by the subsystem they have in other AGORA2 strains.

reaction | equation | compartment | EC | gene rule | PMID
ADCS: 4-amino-4-deoxychorismate synthase | chorismate + L-glutamine → 4-amino-4-deoxychorismate + L-glutamate | cytoplasm | 2.6.1.85 | g.23348.CDS.67 or g.23348.CDS.3179 | -
ADCL: 4-aminobenzoate synthase | 4-amino-4-deoxychorismate → 4-Aminobenzoate + H+ + Pyruvate | cytoplasm | 4.1.3.38 | g.23348.CDS.3029 | -
DHPS: dihydropteroate synthase | 2-Amino-4-hydroxy-6-hydroxymethyl-7,8-dihydropteridine + 4-Aminobenzoate → Dihydropteroate + H2O | cytoplasm | 2.5.1.15 | g.23348.CDS.2977 | -
DHFS: dihydrofolate synthase | ATP + Dihydropteroate + L-glutamate → ADP + 7,8-Dihydrofolate + H+ + phosphate | cytoplasm | 6.3.2.12 | g.23348.CDS.1856 and g.23348.CDS.1856 | -
DHFOR2: dihydrofolate reductase | 7,8-Dihydrofolate + NADP+ ⇌ Folate + NADPH | cytoplasm | 1.5.1.3 | g.23348.CDS.456 or g.23348.CDS.498 | -
DHFR: Dihydrofolate Reductase | 7,8-Dihydrofolate + H+ + NADPH ⇌ NADP+ + 5,6,7,8-Tetrahydrofolate | cytoplasm | 1.5.1.3 | g.23348.CDS.456 or g.23348.CDS.498 | -
FPGS_tm: TetrahydrofolateL-glutamate gamma-ligase (ADP-forming) | ATP + L-glutamate + 5,6,7,8-Tetrahydrofolate → ADP + H+ + phosphate + Tetrahydrofolyl-[Glu](2) | cytoplasm | 6.3.2.17 | g.23348.CDS.1856 and g.23348.CDS.1856 | -
FTHFL: Formate-Tetrahydrofolate Ligase | ATP + Formate + 5,6,7,8-Tetrahydrofolate → 10-Formyltetrahydrofolate + ADP + phosphate | cytoplasm | 6.3.2.17 | g.23348.CDS.230 | -
FPGS7: Folylpolyglutamate Synthetase (10Fthf) | 10-Formyltetrahydrofolate + ATP + 4 L-glutamate → 10-formyltetrahydrofolate-[Glu](5) + ADP + 3 H2O + H+ + phosphate | cytoplasm | 6.3.2.17 | g.23348.CDS.1856 and g.23348.CDS.1856 | -
MTHFC: Methenyltetrahydrofolate Cyclohydrolase | H2O + 5,10-Methenyltetrahydrofolate ⇌ 10-Formyltetrahydrofolate + H+ | cytoplasm | 3.5.4.9 | g.23348.CDS.230 or (g.23348.CDS.1001 and g.23348.CDS.1001) | -
GLUFORT: Glutamate formiminotransferase (EC 2.1.2.5) @ Glutamate formyltransferase | 5-Formiminotetrahydrofolate + L-glutamate ⇌ N-Formimidoyl-L-glutamate + H+ + 5,6,7,8-Tetrahydrofolate | cytoplasm | 2.1.2.5 | g.23348.CDS.892 | -
GLYCL: Glycine Cleavage System | Glycine + NAD+ + 5,6,7,8-Tetrahydrofolate → CO2 + 5,10-Methylenetetrahydrofolate + NADH + Ammonium | cytoplasm | 2.1.2.10 | g.23348.CDS.3123 | -
METFR: methylenetetrahydrofolate reductase NADPH2 | 5-Methyltetrahydrofolate + NADP+ ⇌ 2 H+ + 5,10-Methylenetetrahydrofolate + NADPH | cytoplasm | 1.5.1.20 | g.23348.CDS.3101 | -
MTHFD: Methylenetetrahydrofolate Dehydrogenase (NADP) | 5,10-Methylenetetrahydrofolate + NADP+ ⇌ 5,10-Methenyltetrahydrofolate + NADPH | cytoplasm | 1.5.1.5 | g.23348.CDS.1001 and g.23348.CDS.1001 | -
FOMETR: aminomethyltransferase | 5-formyltetrahydrofolate(2-) + H+ ⇌ H2O + 5,10-Methenyltetrahydrofolate | cytoplasm | - | g.23348.CDS.3123 | -
FOLD3: dihydropteroate synthase | 2-Amino-4-hydroxy-6-hydroxymethyl-7,8-dihydropteridine diphosphate + 4-Aminobenzoate → Dihydropteroate + Diphosphate | cytoplasm | 2.5.1.15 | g.23348.CDS.2977 | -
AKP1: alkaline phosphatase (Dihydroneopterin) | 7,8-dihydroneopterin 3-triphosphate(4-) + 3 H2O → Dihydroneopterin + 2 H+ + 3 phosphate | cytoplasm | 3.1.3.1 | g.23348.CDS.3039 | -
DHNPA: dihydroneopterin aldolase | Dihydroneopterin → 2-Amino-4-hydroxy-6-hydroxymethyl-7,8-dihydropteridine + glycolaldehyde | cytoplasm | 4.1.2.25 | g.23348.CDS.3111 | -
HPPK: 2-amino-4-hydroxy-6-hydroxymethyldihydropteridine diphosphokinase | 2-Amino-4-hydroxy-6-hydroxymethyl-7,8-dihydropteridine + ATP → 2-Amino-4-hydroxy-6-hydroxymethyl-7,8-dihydropteridine diphosphate + AMP + H+ | cytoplasm | 2.7.6.3 | g.23348.CDS.3063 | -
FTHFCL: 5-Formethyltetrahydrofolate Cyclo-Ligase | 5-formyltetrahydrofolate(2-) + ATP → ADP + 5,10-Methenyltetrahydrofolate + phosphate | cytoplasm | 6.3.3.2 | g.23348.CDS.1536 | -
r0120: GTP 7, 8-8, 9-Dihydrolase | GTP + H2O → Formamidopyrimidine nucleoside triphosphate | cytoplasm | 3.5.4.16 | g.23348.CDS.381 or g.23348.CDS.2995 or g.23348.CDS.1242 | -
r0775: Formamidopyrimidine Nucleoside Triphosphate 7, 8-8, 9-Dihydrolase | Formamidopyrimidine nucleoside triphosphate + H2O → 2,5-Diaminopyrimidine nucleoside triphosphate + Formate + H+ | cytoplasm | 3.5.4.16 | g.23348.CDS.381 or g.23348.CDS.1242 or g.23348.CDS.2995 | -
r0777: GTP 7, 8-8, 9-Dihydrolase | 2,5-Diaminopyrimidine nucleoside triphosphate → 2,5-Diamino-6-(5-triphosphoryl-3,4-trihydroxy-2-oxopentyl)- amino-4-oxopyrimidine | cytoplasm | 3.5.4.16 | g.23348.CDS.381 or g.23348.CDS.2995 or g.23348.CDS.1242 | -
r0708: 2-Amino-4-Hydroxy-6- (Erythro-1, 2, 3-Trihydroxypropyl) Dihydropteridine Triphosphate 7, 8-8, 9-Dihydrolase | 7,8-dihydroneopterin 3-triphosphate(4-) + H2O → 2,5-Diamino-6-(5-triphosphoryl-3,4-trihydroxy-2-oxopentyl)- amino-4-oxopyrimidine | cytoplasm | 3.5.4.16 | g.23348.CDS.381 or g.23348.CDS.2995 or g.23348.CDS.1242 | -